Cysteine degradation

Organism: Oryza rufipogon
Source: Plant Reactome R-ORU-1119612; GO: L-cysteine catabolic process (GO:0019448)

Inferred computationally, by protein orthology, from the curated rice pathway; names of forms and residue numbers follow that pathway's proteins.

Parent pathway: Amino acid catabolism

Steps (the source gives no order; links and order are inferred where one step's product is used by another):

Step 1. Formation of sulfite
S-sulfanylglutathione + H2O + O2 → sulfite(2-) + GSH
Takes place in: mitochondrial matrix
Catalysed by: ORUFI01G28710, sulfur dioxygenase activity (EC 1.13.11.18)
Where:
  GSH = glutathione
Leads to: step 2

Step 2. Conversion of sulfite to sulfate
H2O + sulfite(2-) + O2 → H2O2 + SO4(2-)
Takes place in: mitochondrial matrix
Catalysed by: ORUFI12G11860, sulfite oxidase activity (EC 1.8.3.1)
Where:
  SO4(2-) = sulfate

Step 3. Conversion of L-Cys to L-Ala
a protein L-cysteine + L-Cys → L-Ala + a protein-S-sulfanylcysteine
Takes place in: mitochondrial matrix
Catalysed by: ORUFI09G06940, cysteine desulfurase activity (EC 2.8.1.7)
Where:
  L-Cys = L-cysteine zwitterion
  L-Ala = L-alanine zwitterion

Step 4. Conversion of L-Cys to sulfide
H2O + L-Cys → NH3 + S(2-) + PYR
Takes place in: peroxisomal matrix
Catalysed by: ORUFI01G13090, L-cysteine desulfhydrase activity (EC 4.4.1.1)
Where:
  S(2-) = sulfide(2-)
  PYR = pyruvate

Step 5. Conversion of L-Cys to sulfide
H2O + L-Cys → NH3 + PYR + S(2-)
Takes place in: cytosol
Catalysed by: ORUFI01G13080, L-cysteine desulfhydrase activity (EC 4.4.1.1)

Step 6. Conversion of 3-mercaptopyruvate to pyruvate
3MPYR + HCN → HSCN + PYR
Takes place in: mitochondrial matrix
Catalysed by: ORUFI12G20490 [cytosol], 3-mercaptopyruvate sulfurtransferase activity (EC 2.8.1.2)
Where:
  3MPYR = 3-mercaptopyruvate
  HCN = hydrogen cyanide
  HSCN = thiocyanate

Participating genes (6): ORUFI01G13080, ORUFI01G13090, ORUFI01G28710, ORUFI09G06940, ORUFI12G11860, ORUFI12G20490